Organism: Marinimicrobium C6131, genome GCF_026153455.1 (Gammaproteobacteria); 1 of 1 orthologous groups of one pathway present.

- Eda, 2-keto-3-deoxy-6-phosphogluconate aldolase (COG0800; EC 4.1.2.14): OOT55_RS02970 (WP_265367675.1, 210 aa)

Pathway or system: Entner-Doudoroff pathway.
